Organism: Delphinapterus leucas. Proteins placed by automatic annotation (unreviewed entries).

Sub-pathway: pyridoxine 5'-phosphate from D-erythrose 4-phosphate
Step 3 of 5: phosphoserine transaminase (EC 2.6.1.52). Genes: LOC111174568 (A0A2Y9N3B0)
  O-phospho-L-serine + 2-oxoglutarate = 3-phosphooxypyruvate + L-glutamate [RHEA:14329]

Not placed at a step:
Other members. Genes: LOC111171368 (A0A2Y9MNV1)

Pathway: pyridoxine 5'-phosphate biosynthesis (cofactor biosynthesis) in Delphinapterus leucas.
